AGORA2 Alistipes indistinctus YIT 12060, a genome-scale metabolic model of Alistipes indistinctus YIT 12060: subsystems with one or two reactions

1. 4 hydroxybenzoate carboxy lyase phenol forming
   4-hydroxybenzoate + H+ ⇌ CO2 + Phenol  (cytosol)
   Genes: g.27472.CDS.1364
2. 4-Nitrophenyl phosphate phosphohydrolase, EC 3.1.3.1, 3.1.3.2, 3.1.3.41
   4-nitrophenyl phosphate(2-) + H2O → H+ + phosphate + 4-Hydroxynitrobenzene, p-Nitrophenol  (cytosol)
   Genes: g.27472.CDS.1199 or g.27472.CDS.1670 or g.27472.CDS.1738
Subsystem: Aminobenzoate degradation

1. 6-phospho-3-hexuloisomerase, EC 5.3.1.27
   D-arabino-6-Phospho-hex-3-ulose ⇌ D-Fructose 6-phosphate  (cytosol)
   Genes: g.27472.CDS.1011
2. Coenzyme B:coenzyme M:methanophenazine oxidoreductase, EC 1.8.98.1
   CoM-S-S-CoB + Dihydromethanophenazine ⇌ Coenzyme B + Coenzyme M + Methanophenazine  (cytosol)
   Genes: g.27472.CDS.1839 or g.27472.CDS.1006 or g.27472.CDS.1293
Subsystem: Methane metabolism

1. 4-carboxymuconolactone decarboxylase, EC 4.1.1.44
   2-Carboxy-2,5-dihydro-5-oxofuran-2-acetate + H+ → 5-Oxo-4,5-dihydrofuran-2-acetate + CO2  (cytosol)
   Genes: g.27472.CDS.893
Subsystem: Benzoate degradation

1. Glucose-1-Phosphate Thymidylyltransferase, EC 2.7.7.24
   dTTP + D-Glucose 1-phosphate + H+ → dTDP-glucose(2-) + Diphosphate  (cytosol)
   Genes: g.27472.CDS.2361
2. DTDPglucose 4, 6-Dehydratase, EC 4.2.1.46
   dTDP-glucose(2-) → dTDP-4-dehydro-6-deoxy-alpha-D-glucose(2-) + H2O  (cytosol)
   Genes: g.27472.CDS.668 or g.27472.CDS.119 or g.27472.CDS.152
Subsystem: Nucleotide sugar metabolism

1. B-galactosidase (Lactulose)
   H2O + Lactulose → D-Fructose + D-Galactose  (cytosol)
   Genes: 742725.3.1986_12.peg
Subsystem: Heparan sulfate degradation

1. galactarate dehydratase, EC 4.2.1.42
   D-Galactarate → 5-Dehydro-4-deoxy-D-glucarate + H2O  (cytosol)
   Genes: g.27472.CDS.152 or g.27472.CDS.668 or g.27472.CDS.119
Subsystem: Ascorbate and aldarate metabolism

1. Glutamyl-tRNA synthetase, EC 6.1.1.17
   ATP + L-glutamate + tRNA (Glu) → AMP + L-Glutamyl-tRNA(Glu) + Diphosphate  (cytosol)
   Genes: g.27472.CDS.1024
Subsystem: tRNA Charging

1. GTP Cyclohydrolase I, EC 3.5.4.16
   GTP + H2O → 7,8-dihydroneopterin 3-triphosphate(4-) + Formate + H+  (cytosol)
   Genes: 742725.3.1067_1.peg
Subsystem: Tetrahydrobiopterin metabolism

1. Mevalonate Kinase (ATP) Cytosol
   ATP + (R)-mevalonate → (R)-5-phosphonatomevalonate(3-) + ADP + H+  (cytosol)
   Genes: g.27472.CDS.1562
Subsystem: Squalene and cholesterol synthesis

1. Sialidase, Cytosol (Neu2)
   GT1b + H2O → N-acetylneuraminate + GD1b  (cytosol)
   Genes: g.27472.CDS.698 or g.27472.CDS.1931
Subsystem: O-glycan degradation

1. Peroxidase (Multiple Substrates), EC 1.11.1.21, 1.11.1.6, 1.11.1.7
   Hydrogen peroxide + methanol → formaldehyde + 2 H2O  (cytosol)
   Genes: g.27472.CDS.1218
Subsystem: Miscellaneous

1. NADPH protein-disulfide oxidoreductase
   NADP+ + Protein dithiol ⇌ H+ + NADPH + Protein disulfide  (cytosol)
   Genes: g.27472.CDS.1316
2. Peptide-methionine thioredoxin-disulfide S-oxidoreductase
   H2O + Peptide-L-methionine + Oxidized thioredoxin ⇌ Peptide-L-methionine (R)-S-oxide + Reduced thioredoxin  (cytosol)
   Genes: g.27472.CDS.1945
Subsystem: Others

1. Retinol Dehydrogenase (All-Trans), EC 1.1.1.1, 1.1.1.105
   NAD+ + All-trans-Retinol ⇌ H+ + NADH + All-trans-Retinal  (cytosol)
   Genes: g.27472.CDS.1544
Subsystem: Vitamin A metabolism

1. RE1944, EC 2.3.1.65
   ATP + Lipoate ⇌ lipoyl-AMP(1-) + Diphosphate  (cytosol)
   Genes: g.27472.CDS.1084
Subsystem: Lipoate metabolism

1. Sedoheptulose 1,7-bisphosphate 1-phosphohydrolase
   H2O + Sedoheptulose 1,7-bisphosphate → phosphate + Sedoheptulose 7-phosphate  (cytosol)
   Genes: g.27472.CDS.1041 or g.27472.CDS.860
Subsystem: Carbon fixation in photosynthetic organisms

1. Alcohol Dehydrogenase Bile Acid Biosynthesis
   NAD+ + 5beta-cholestane-3alpha,7alpha,26-triol ⇌ H+ + NADH + 3alpha,7alpha-dihydroxy-5beta-cholestan-26-al  (cytosol)
   Genes: g.27472.CDS.1544
Subsystem: Bile acid synthesis